Lipoprotein biosynthesis (diacylglyceryl transfer) in Zhengella mangrovi

Class: Protein modification. Proteins placed by automatic annotation (unreviewed entries).

Member: phosphatidylglycerol--prolipoprotein diacylglyceryl transferase (EC 2.5.1.145). Genes: lgt (CSC94_10190, A0A2G1QPH8)
  L-cysteinyl-[prolipoprotein] + a 1,2-diacyl-sn-glycero-3-phospho-(1'-sn-glycerol) = an S-1,2-diacyl-sn-glyceryl-L-cysteinyl-[prolipoprotein] + sn-glycerol 1-phosphate + H(+) [RHEA:56712]
